Reactions with no subsystem in Kluyveromyces marxianus (part 13 of 18)
Subsystem of ecModel_batch_improved (Yeast-Species-GEMs, ec_Kluyveromyces_marxianus_GEM), a genome-scale metabolic model of Kluyveromyces marxianus. It holds 3448 reactions and 616 genes.

reaction | equation | compartment | EC | gene rule | PMID
IPC synthase (PI (1-16:1, 2-18:1) ceramide-1 (C26)) | ceramide-1 (C26) [Golgi] + 1-phosphatidyl-1D-myo-inositol (1-16:1, 2-18:1) [Golgi membrane] => inositol-P-ceramide A (C26) [Golgi] + diglyceride (1-16:1, 2-18:1) [Golgi membrane] | several | 2.-.-.- | W0TGD4_KLUMD and W0T6X3_KLUMD | -
IPC synthase (PI (1-18:1, 2-18:1) ceramide-1 (C26)) | ceramide-1 (C26) [Golgi] + 1-phosphatidyl-1D-myo-inositol (1-18:1, 2-18:1) [Golgi membrane] => inositol-P-ceramide A (C26) [Golgi] + diglyceride (1-18:1, 2-18:1) [Golgi membrane] | several | 2.-.-.- | W0TGD4_KLUMD and W0T6X3_KLUMD | -
IPC synthase (PI (1-16:0, 2-16:1) ceramide-2 (C24)) | ceramide-2 (C24) [Golgi] + 1-phosphatidyl-1D-myo-inositol (1-16:0, 2-16:1) [Golgi membrane] => inositol-P-ceramide B (C24) [Golgi] + diglyceride (1-16:0, 2-16:1) [Golgi membrane] | several | 2.-.-.- | W0TGD4_KLUMD and W0T6X3_KLUMD | -
IPC synthase (PI (1-16:1, 2-16:1) ceramide-2 (C24)) | ceramide-2 (C24) [Golgi] + 1-phosphatidyl-1D-myo-inositol (1-16:1, 2-16:1) [Golgi membrane] => inositol-P-ceramide B (C24) [Golgi] + diglyceride (1-16:1, 2-16:1) [Golgi membrane] | several | 2.-.-.- | W0TGD4_KLUMD and W0T6X3_KLUMD | -
IPC synthase (PI (1-18:1, 2-16:1) ceramide-2 (C24)) | ceramide-2 (C24) [Golgi] + 1-phosphatidyl-1D-myo-inositol (1-18:1, 2-16:1) [Golgi membrane] => inositol-P-ceramide B (C24) [Golgi] + diglyceride (1-18:1, 2-16:1) [Golgi membrane] | several | 2.-.-.- | W0TGD4_KLUMD and W0T6X3_KLUMD | -
IPC synthase (PI (1-16:0, 2-18:1) ceramide-2 (C24)) | ceramide-2 (C24) [Golgi] + 1-phosphatidyl-1D-myo-inositol (1-16:0, 2-18:1) [Golgi membrane] => inositol-P-ceramide B (C24) [Golgi] + diglyceride (1-16:0, 2-18:1) [Golgi membrane] | several | 2.-.-.- | W0TGD4_KLUMD and W0T6X3_KLUMD | -
IPC synthase (PI (1-16:1, 2-18:1) ceramide-2 (C24)) | ceramide-2 (C24) [Golgi] + 1-phosphatidyl-1D-myo-inositol (1-16:1, 2-18:1) [Golgi membrane] => inositol-P-ceramide B (C24) [Golgi] + diglyceride (1-16:1, 2-18:1) [Golgi membrane] | several | 2.-.-.- | W0TGD4_KLUMD and W0T6X3_KLUMD | -
IPC synthase (PI (1-18:1, 2-18:1) ceramide-2 (C24)) | ceramide-2 (C24) [Golgi] + 1-phosphatidyl-1D-myo-inositol (1-18:1, 2-18:1) [Golgi membrane] => inositol-P-ceramide B (C24) [Golgi] + diglyceride (1-18:1, 2-18:1) [Golgi membrane] | several | 2.-.-.- | W0TGD4_KLUMD and W0T6X3_KLUMD | -
IPC synthase (PI (1-16:0, 2-16:1) ceramide-2 (C26)) | ceramide-2 (C26) [Golgi] + 1-phosphatidyl-1D-myo-inositol (1-16:0, 2-16:1) [Golgi membrane] => inositol-P-ceramide B (C26) [Golgi] + diglyceride (1-16:0, 2-16:1) [Golgi membrane] | several | 2.-.-.- | W0TGD4_KLUMD and W0T6X3_KLUMD | -
IPC synthase (PI (1-16:1, 2-16:1) ceramide-2 (C26)) | ceramide-2 (C26) [Golgi] + 1-phosphatidyl-1D-myo-inositol (1-16:1, 2-16:1) [Golgi membrane] => inositol-P-ceramide B (C26) [Golgi] + diglyceride (1-16:1, 2-16:1) [Golgi membrane] | several | 2.-.-.- | W0TGD4_KLUMD and W0T6X3_KLUMD | -
IPC synthase (PI (1-18:1, 2-16:1) ceramide-2 (C26)) | ceramide-2 (C26) [Golgi] + 1-phosphatidyl-1D-myo-inositol (1-18:1, 2-16:1) [Golgi membrane] => inositol-P-ceramide B (C26) [Golgi] + diglyceride (1-18:1, 2-16:1) [Golgi membrane] | several | 2.-.-.- | W0TGD4_KLUMD and W0T6X3_KLUMD | -
IPC synthase (PI (1-16:0, 2-18:1) ceramide-2 (C26)) | ceramide-2 (C26) [Golgi] + 1-phosphatidyl-1D-myo-inositol (1-16:0, 2-18:1) [Golgi membrane] => inositol-P-ceramide B (C26) [Golgi] + diglyceride (1-16:0, 2-18:1) [Golgi membrane] | several | 2.-.-.- | W0TGD4_KLUMD and W0T6X3_KLUMD | -
IPC synthase (PI (1-16:1, 2-18:1) ceramide-2 (C26)) | ceramide-2 (C26) [Golgi] + 1-phosphatidyl-1D-myo-inositol (1-16:1, 2-18:1) [Golgi membrane] => inositol-P-ceramide B (C26) [Golgi] + diglyceride (1-16:1, 2-18:1) [Golgi membrane] | several | 2.-.-.- | W0TGD4_KLUMD and W0T6X3_KLUMD | -
IPC synthase (PI (1-18:1, 2-18:1) ceramide-2 (C26)) | ceramide-2 (C26) [Golgi] + 1-phosphatidyl-1D-myo-inositol (1-18:1, 2-18:1) [Golgi membrane] => inositol-P-ceramide B (C26) [Golgi] + diglyceride (1-18:1, 2-18:1) [Golgi membrane] | several | 2.-.-.- | W0TGD4_KLUMD and W0T6X3_KLUMD | -
mannosylinositol phosphorylceramide B' (C24) [Golgi] SLIME rxn | mannosylinositol phosphorylceramide B' (C24) [Golgi] => 1.07241 mannosylinositol phosphorylceramide backbone [Golgi] + 0.284483 C18:0 chain [cytoplasm] + 0.368644 C24:0 chain [cytoplasm] | several | - | - | -
mannosylinositol phosphorylceramide transport | mannosylinositol phosphorylceramide backbone [Golgi] => mannosylinositol phosphorylceramide backbone [cytoplasm] | several | - | - | -
mannosylinositol phosphorylceramide B' (C26) [Golgi] SLIME rxn | mannosylinositol phosphorylceramide B' (C26) [Golgi] => 1.10046 mannosylinositol phosphorylceramide backbone [Golgi] + 0.284483 C18:0 chain [cytoplasm] + 0.396698 C26:0 chain [cytoplasm] | several | - | - | -
mannosylinositol phosphorylceramide C (C24) [Golgi] SLIME rxn | mannosylinositol phosphorylceramide C (C24) [Golgi] => 1.08841 mannosylinositol phosphorylceramide backbone [Golgi] + 0.284483 C18:0 chain [cytoplasm] + 0.368644 C24:0 chain [cytoplasm] | several | - | - | -
mannosylinositol phosphorylceramide C (C26) [Golgi] SLIME rxn | mannosylinositol phosphorylceramide C (C26) [Golgi] => 1.11646 mannosylinositol phosphorylceramide backbone [Golgi] + 0.284483 C18:0 chain [cytoplasm] + 0.396698 C26:0 chain [cytoplasm] | several | - | - | -
mannosylinositol phosphorylceramide A (C24) [Golgi] SLIME rxn | mannosylinositol phosphorylceramide A (C24) [Golgi] => 1.05641 mannosylinositol phosphorylceramide backbone [Golgi] + 0.284483 C18:0 chain [cytoplasm] + 0.368644 C24:0 chain [cytoplasm] | several | - | - | -
mannosylinositol phosphorylceramide A (C26) [Golgi] SLIME rxn | mannosylinositol phosphorylceramide A (C26) [Golgi] => 1.08446 mannosylinositol phosphorylceramide backbone [Golgi] + 0.284483 C18:0 chain [cytoplasm] + 0.396698 C26:0 chain [cytoplasm] | several | - | - | -
mannosylinositol phosphorylceramide B (C24) [Golgi] SLIME rxn | mannosylinositol phosphorylceramide B (C24) [Golgi] => 1.07241 mannosylinositol phosphorylceramide backbone [Golgi] + 0.284483 C18:0 chain [cytoplasm] + 0.368644 C24:0 chain [cytoplasm] | several | - | - | -
mannosylinositol phosphorylceramide B (C26) [Golgi] SLIME rxn | mannosylinositol phosphorylceramide B (C26) [Golgi] => 1.10046 mannosylinositol phosphorylceramide backbone [Golgi] + 0.284483 C18:0 chain [cytoplasm] + 0.396698 C26:0 chain [cytoplasm] | several | - | - | -
mannosylinositol phosphorylceramide D (C24) [Golgi] SLIME rxn | mannosylinositol phosphorylceramide D (C24) [Golgi] => 1.1044 mannosylinositol phosphorylceramide backbone [Golgi] + 0.284483 C18:0 chain [cytoplasm] + 0.368644 C24:0 chain [cytoplasm] | several | - | - | -
mannosylinositol phosphorylceramide D (C26) [Golgi] SLIME rxn | mannosylinositol phosphorylceramide D (C26) [Golgi] => 1.13246 mannosylinositol phosphorylceramide backbone [Golgi] + 0.284483 C18:0 chain [cytoplasm] + 0.396698 C26:0 chain [cytoplasm] | several | - | - | -
1-phosphatidyl-1D-myo-inositol (1-16:0, 2-16:1) [cytoplasm] SLIME rxn | 1-phosphatidyl-1D-myo-inositol (1-16:0, 2-16:1) => 0.809028 1-phosphatidyl-1D-myo-inositol backbone + 0.256429 C16:0 chain + 0.254413 C16:1 chain | cytoplasm | - | - | -
1-phosphatidyl-1D-myo-inositol (1-16:1, 2-16:1) [cytoplasm] SLIME rxn | 1-phosphatidyl-1D-myo-inositol (1-16:1, 2-16:1) => 0.807012 1-phosphatidyl-1D-myo-inositol backbone + 0.508826 C16:1 chain | cytoplasm | - | - | -
1-phosphatidyl-1D-myo-inositol (1-18:1, 2-16:1) [cytoplasm] SLIME rxn | 1-phosphatidyl-1D-myo-inositol (1-18:1, 2-16:1) => 0.835066 1-phosphatidyl-1D-myo-inositol backbone + 0.254413 C16:1 chain + 0.282467 C18:1 chain | cytoplasm | - | - | -
1-phosphatidyl-1D-myo-inositol (1-16:0, 2-18:1) [cytoplasm] SLIME rxn | 1-phosphatidyl-1D-myo-inositol (1-16:0, 2-18:1) => 0.837082 1-phosphatidyl-1D-myo-inositol backbone + 0.256429 C16:0 chain + 0.282467 C18:1 chain | cytoplasm | - | - | -
1-phosphatidyl-1D-myo-inositol (1-16:1, 2-18:1) [cytoplasm] SLIME rxn | 1-phosphatidyl-1D-myo-inositol (1-16:1, 2-18:1) => 0.835066 1-phosphatidyl-1D-myo-inositol backbone + 0.254413 C16:1 chain + 0.282467 C18:1 chain | cytoplasm | - | - | -
1-phosphatidyl-1D-myo-inositol (1-18:1, 2-18:1) [cytoplasm] SLIME rxn | 1-phosphatidyl-1D-myo-inositol (1-18:1, 2-18:1) => 0.86312 1-phosphatidyl-1D-myo-inositol backbone + 0.564934 C18:1 chain | cytoplasm | - | - | -
ergosteryl palmitoleate [endoplasmic reticulum membrane] SLIME rxn | ergosteryl palmitoleate [endoplasmic reticulum membrane] => 0.633054 ergosterol ester backbone [endoplasmic reticulum membrane] + 0.254413 C16:1 chain [cytoplasm] | several | - | - | -
ergosterol ester transport, ER membrane-cytoplasm | ergosterol ester backbone [endoplasmic reticulum membrane] => ergosterol ester backbone [cytoplasm] | several | - | - | -
ergosterol ester transport, ER membrane-cytoplasm (reversible) | ergosterol ester backbone [cytoplasm] => ergosterol ester backbone [endoplasmic reticulum membrane] | several | - | - | -
ergosteryl oleate [endoplasmic reticulum membrane] SLIME rxn | ergosteryl oleate [endoplasmic reticulum membrane] => 0.661108 ergosterol ester backbone [endoplasmic reticulum membrane] + 0.282467 C18:1 chain [cytoplasm] | several | - | - | -
palmitate [cytoplasm] SLIME rxn | palmitate => 0.255421 fatty acid backbone + 0.256429 C16:0 chain | cytoplasm | - | - | -
phosphatidylcholine (1-16:0, 2-16:1) [endoplasmic reticulum membrane] SLIME rxn | phosphatidylcholine (1-16:0, 2-16:1) [endoplasmic reticulum membrane] => 0.732035 phosphatidylcholine backbone [endoplasmic reticulum membrane] + 0.256429 C16:0 chain [cytoplasm] + 0.254413 C16:1 chain [cytoplasm] | several | - | - | -
phosphatidylcholine transport, ER membrane-cytoplasm | phosphatidylcholine backbone [endoplasmic reticulum membrane] => phosphatidylcholine backbone [cytoplasm] | several | - | - | -
phosphatidylcholine transport, ER membrane-cytoplasm (reversible) | phosphatidylcholine backbone [cytoplasm] => phosphatidylcholine backbone [endoplasmic reticulum membrane] | several | - | - | -
phosphatidylcholine (1-16:1, 2-16:1) [endoplasmic reticulum membrane] SLIME rxn | phosphatidylcholine (1-16:1, 2-16:1) [endoplasmic reticulum membrane] => 0.730019 phosphatidylcholine backbone [endoplasmic reticulum membrane] + 0.508826 C16:1 chain [cytoplasm] | several | - | - | -
phosphatidylcholine (1-18:0, 2-16:1) [endoplasmic reticulum membrane] SLIME rxn | phosphatidylcholine (1-18:0, 2-16:1) [endoplasmic reticulum membrane] => 0.744089 phosphatidylcholine backbone [endoplasmic reticulum membrane] + 0.254413 C16:1 chain [cytoplasm] + 0.284483 C18:0 chain [cytoplasm] | several | - | - | -
phosphatidylcholine (1-18:1, 2-16:1) [endoplasmic reticulum membrane] SLIME rxn | phosphatidylcholine (1-18:1, 2-16:1) [endoplasmic reticulum membrane] => 0.742074 phosphatidylcholine backbone [endoplasmic reticulum membrane] + 0.254413 C16:1 chain [cytoplasm] + 0.282467 C18:1 chain [cytoplasm] | several | - | - | -
phosphatidylcholine (1-16:0, 2-18:1) [endoplasmic reticulum membrane] SLIME rxn | phosphatidylcholine (1-16:0, 2-18:1) [endoplasmic reticulum membrane] => 0.760089 phosphatidylcholine backbone [endoplasmic reticulum membrane] + 0.256429 C16:0 chain [cytoplasm] + 0.282467 C18:1 chain [cytoplasm] | several | - | - | -
phosphatidylcholine (1-16:1, 2-18:1) [endoplasmic reticulum membrane] SLIME rxn | phosphatidylcholine (1-16:1, 2-18:1) [endoplasmic reticulum membrane] => 0.758073 phosphatidylcholine backbone [endoplasmic reticulum membrane] + 0.254413 C16:1 chain [cytoplasm] + 0.282467 C18:1 chain [cytoplasm] | several | - | - | -
phosphatidylcholine (1-18:0, 2-18:1) [endoplasmic reticulum membrane] SLIME rxn | phosphatidylcholine (1-18:0, 2-18:1) [endoplasmic reticulum membrane] => 0.772143 phosphatidylcholine backbone [endoplasmic reticulum membrane] + 0.284483 C18:0 chain [cytoplasm] + 0.282467 C18:1 chain [cytoplasm] | several | - | - | -
phosphatidylcholine (1-18:1, 2-18:1) [endoplasmic reticulum membrane] SLIME rxn | phosphatidylcholine (1-18:1, 2-18:1) [endoplasmic reticulum membrane] => 0.770127 phosphatidylcholine backbone [endoplasmic reticulum membrane] + 0.564934 C18:1 chain [cytoplasm] | several | - | - | -
triglyceride (1-16:0, 2-16:1, 3-16:0) [endoplasmic reticulum membrane] SLIME rxn | triglyceride (1-16:0, 2-16:1, 3-16:0) [endoplasmic reticulum membrane] => 0.80532 triglyceride backbone [endoplasmic reticulum membrane] + 0.512858 C16:0 chain [cytoplasm] + 0.254413 C16:1 chain [cytoplasm] | several | - | - | -
triglyceride transport, ER membrane-cytoplasm | triglyceride backbone [endoplasmic reticulum membrane] => triglyceride backbone [cytoplasm] | several | - | - | -
triglyceride transport, ER membrane-cytoplasm (reversible) | triglyceride backbone [cytoplasm] => triglyceride backbone [endoplasmic reticulum membrane] | several | - | - | -
triglyceride (1-16:0, 2-18:1, 3-16:0) [endoplasmic reticulum membrane] SLIME rxn | triglyceride (1-16:0, 2-18:1, 3-16:0) [endoplasmic reticulum membrane] => 0.833373 triglyceride backbone [endoplasmic reticulum membrane] + 0.512858 C16:0 chain [cytoplasm] + 0.282467 C18:1 chain [cytoplasm] | several | - | - | -
triglyceride (1-16:1, 2-16:1, 3-16:0) [endoplasmic reticulum membrane] SLIME rxn | triglyceride (1-16:1, 2-16:1, 3-16:0) [endoplasmic reticulum membrane] => 0.803304 triglyceride backbone [endoplasmic reticulum membrane] + 0.256429 C16:0 chain [cytoplasm] + 0.508826 C16:1 chain [cytoplasm] | several | - | - | -
triglyceride (1-16:1, 2-18:1, 3-16:0) [endoplasmic reticulum membrane] SLIME rxn | triglyceride (1-16:1, 2-18:1, 3-16:0) [endoplasmic reticulum membrane] => 0.831358 triglyceride backbone [endoplasmic reticulum membrane] + 0.256429 C16:0 chain [cytoplasm] + 0.254413 C16:1 chain [cytoplasm] + 0.282467 C18:1 chain [cytoplasm] | several | - | - | -
triglyceride (1-18:0, 2-16:1, 3-16:0) [endoplasmic reticulum membrane] SLIME rxn | triglyceride (1-18:0, 2-16:1, 3-16:0) [endoplasmic reticulum membrane] => 0.833373 triglyceride backbone [endoplasmic reticulum membrane] + 0.256429 C16:0 chain [cytoplasm] + 0.254413 C16:1 chain [cytoplasm] + 0.284483 C18:0 chain [cytoplasm] | several | - | - | -
triglyceride (1-18:0, 2-18:1, 3-16:0) [endoplasmic reticulum membrane] SLIME rxn | triglyceride (1-18:0, 2-18:1, 3-16:0) [endoplasmic reticulum membrane] => 0.861427 triglyceride backbone [endoplasmic reticulum membrane] + 0.256429 C16:0 chain [cytoplasm] + 0.284483 C18:0 chain [cytoplasm] + 0.282467 C18:1 chain [cytoplasm] | several | - | - | -
triglyceride (1-18:1, 2-16:1, 3-16:0) [endoplasmic reticulum membrane] SLIME rxn | triglyceride (1-18:1, 2-16:1, 3-16:0) [endoplasmic reticulum membrane] => 0.831358 triglyceride backbone [endoplasmic reticulum membrane] + 0.256429 C16:0 chain [cytoplasm] + 0.254413 C16:1 chain [cytoplasm] + 0.282467 C18:1 chain [cytoplasm] | several | - | - | -
triglyceride (1-18:1, 2-18:1, 3-16:0) [endoplasmic reticulum membrane] SLIME rxn | triglyceride (1-18:1, 2-18:1, 3-16:0) [endoplasmic reticulum membrane] => 0.859411 triglyceride backbone [endoplasmic reticulum membrane] + 0.256429 C16:0 chain [cytoplasm] + 0.564934 C18:1 chain [cytoplasm] | several | - | - | -
triglyceride (1-16:0, 2-16:1, 3-16:1) [endoplasmic reticulum membrane] SLIME rxn | triglyceride (1-16:0, 2-16:1, 3-16:1) [endoplasmic reticulum membrane] => 0.803304 triglyceride backbone [endoplasmic reticulum membrane] + 0.256429 C16:0 chain [cytoplasm] + 0.508826 C16:1 chain [cytoplasm] | several | - | - | -
triglyceride (1-16:0, 2-18:1, 3-16:1) [endoplasmic reticulum membrane] SLIME rxn | triglyceride (1-16:0, 2-18:1, 3-16:1) [endoplasmic reticulum membrane] => 0.831358 triglyceride backbone [endoplasmic reticulum membrane] + 0.256429 C16:0 chain [cytoplasm] + 0.254413 C16:1 chain [cytoplasm] + 0.282467 C18:1 chain [cytoplasm] | several | - | - | -
triglyceride (1-16:1, 2-16:1, 3-16:1) [endoplasmic reticulum membrane] SLIME rxn | triglyceride (1-16:1, 2-16:1, 3-16:1) [endoplasmic reticulum membrane] => 0.801288 triglyceride backbone [endoplasmic reticulum membrane] + 0.763239 C16:1 chain [cytoplasm] | several | - | - | -
triglyceride (1-16:1, 2-18:1, 3-16:1) [endoplasmic reticulum membrane] SLIME rxn | triglyceride (1-16:1, 2-18:1, 3-16:1) [endoplasmic reticulum membrane] => 0.829342 triglyceride backbone [endoplasmic reticulum membrane] + 0.508826 C16:1 chain [cytoplasm] + 0.282467 C18:1 chain [cytoplasm] | several | - | - | -
triglyceride (1-18:0, 2-16:1, 3-16:1) [endoplasmic reticulum membrane] SLIME rxn | triglyceride (1-18:0, 2-16:1, 3-16:1) [endoplasmic reticulum membrane] => 0.831358 triglyceride backbone [endoplasmic reticulum membrane] + 0.508826 C16:1 chain [cytoplasm] + 0.284483 C18:0 chain [cytoplasm] | several | - | - | -
triglyceride (1-18:0, 2-18:1, 3-16:1) [endoplasmic reticulum membrane] SLIME rxn | triglyceride (1-18:0, 2-18:1, 3-16:1) [endoplasmic reticulum membrane] => 0.859411 triglyceride backbone [endoplasmic reticulum membrane] + 0.254413 C16:1 chain [cytoplasm] + 0.284483 C18:0 chain [cytoplasm] + 0.282467 C18:1 chain [cytoplasm] | several | - | - | -
triglyceride (1-18:1, 2-16:1, 3-16:1) [endoplasmic reticulum membrane] SLIME rxn | triglyceride (1-18:1, 2-16:1, 3-16:1) [endoplasmic reticulum membrane] => 0.829342 triglyceride backbone [endoplasmic reticulum membrane] + 0.508826 C16:1 chain [cytoplasm] + 0.282467 C18:1 chain [cytoplasm] | several | - | - | -
triglyceride (1-18:1, 2-18:1, 3-16:1) [endoplasmic reticulum membrane] SLIME rxn | triglyceride (1-18:1, 2-18:1, 3-16:1) [endoplasmic reticulum membrane] => 0.857395 triglyceride backbone [endoplasmic reticulum membrane] + 0.254413 C16:1 chain [cytoplasm] + 0.564934 C18:1 chain [cytoplasm] | several | - | - | -
triglyceride (1-16:0, 2-16:1, 3-18:0) [endoplasmic reticulum membrane] SLIME rxn | triglyceride (1-16:0, 2-16:1, 3-18:0) [endoplasmic reticulum membrane] => 0.833373 triglyceride backbone [endoplasmic reticulum membrane] + 0.256429 C16:0 chain [cytoplasm] + 0.254413 C16:1 chain [cytoplasm] + 0.284483 C18:0 chain [cytoplasm] | several | - | - | -
triglyceride (1-16:0, 2-18:1, 3-18:0) [endoplasmic reticulum membrane] SLIME rxn | triglyceride (1-16:0, 2-18:1, 3-18:0) [endoplasmic reticulum membrane] => 0.861427 triglyceride backbone [endoplasmic reticulum membrane] + 0.256429 C16:0 chain [cytoplasm] + 0.284483 C18:0 chain [cytoplasm] + 0.282467 C18:1 chain [cytoplasm] | several | - | - | -
triglyceride (1-16:1, 2-16:1, 3-18:0) [endoplasmic reticulum membrane] SLIME rxn | triglyceride (1-16:1, 2-16:1, 3-18:0) [endoplasmic reticulum membrane] => 0.831358 triglyceride backbone [endoplasmic reticulum membrane] + 0.508826 C16:1 chain [cytoplasm] + 0.284483 C18:0 chain [cytoplasm] | several | - | - | -
triglyceride (1-16:1, 2-18:1, 3-18:0) [endoplasmic reticulum membrane] SLIME rxn | triglyceride (1-16:1, 2-18:1, 3-18:0) [endoplasmic reticulum membrane] => 0.859411 triglyceride backbone [endoplasmic reticulum membrane] + 0.254413 C16:1 chain [cytoplasm] + 0.284483 C18:0 chain [cytoplasm] + 0.282467 C18:1 chain [cytoplasm] | several | - | - | -
triglyceride (1-18:0, 2-16:1, 3-18:0) [endoplasmic reticulum membrane] SLIME rxn | triglyceride (1-18:0, 2-16:1, 3-18:0) [endoplasmic reticulum membrane] => 0.861427 triglyceride backbone [endoplasmic reticulum membrane] + 0.254413 C16:1 chain [cytoplasm] + 0.568965 C18:0 chain [cytoplasm] | several | - | - | -
triglyceride (1-18:0, 2-18:1, 3-18:0) [endoplasmic reticulum membrane] SLIME rxn | triglyceride (1-18:0, 2-18:1, 3-18:0) [endoplasmic reticulum membrane] => 0.889481 triglyceride backbone [endoplasmic reticulum membrane] + 0.568965 C18:0 chain [cytoplasm] + 0.282467 C18:1 chain [cytoplasm] | several | - | - | -
triglyceride (1-18:1, 2-16:1, 3-18:0) [endoplasmic reticulum membrane] SLIME rxn | triglyceride (1-18:1, 2-16:1, 3-18:0) [endoplasmic reticulum membrane] => 0.859411 triglyceride backbone [endoplasmic reticulum membrane] + 0.254413 C16:1 chain [cytoplasm] + 0.284483 C18:0 chain [cytoplasm] + 0.282467 C18:1 chain [cytoplasm] | several | - | - | -
triglyceride (1-18:1, 2-18:1, 3-18:0) [endoplasmic reticulum membrane] SLIME rxn | triglyceride (1-18:1, 2-18:1, 3-18:0) [endoplasmic reticulum membrane] => 0.887465 triglyceride backbone [endoplasmic reticulum membrane] + 0.284483 C18:0 chain [cytoplasm] + 0.564934 C18:1 chain [cytoplasm] | several | - | - | -
triglyceride (1-16:0, 2-16:1, 3-18:1) [endoplasmic reticulum membrane] SLIME rxn | triglyceride (1-16:0, 2-16:1, 3-18:1) [endoplasmic reticulum membrane] => 0.831358 triglyceride backbone [endoplasmic reticulum membrane] + 0.256429 C16:0 chain [cytoplasm] + 0.254413 C16:1 chain [cytoplasm] + 0.282467 C18:1 chain [cytoplasm] | several | - | - | -
triglyceride (1-16:0, 2-18:1, 3-18:1) [endoplasmic reticulum membrane] SLIME rxn | triglyceride (1-16:0, 2-18:1, 3-18:1) [endoplasmic reticulum membrane] => 0.859411 triglyceride backbone [endoplasmic reticulum membrane] + 0.256429 C16:0 chain [cytoplasm] + 0.564934 C18:1 chain [cytoplasm] | several | - | - | -
triglyceride (1-16:1, 2-16:1, 3-18:1) [endoplasmic reticulum membrane] SLIME rxn | triglyceride (1-16:1, 2-16:1, 3-18:1) [endoplasmic reticulum membrane] => 0.829342 triglyceride backbone [endoplasmic reticulum membrane] + 0.508826 C16:1 chain [cytoplasm] + 0.282467 C18:1 chain [cytoplasm] | several | - | - | -
triglyceride (1-16:1, 2-18:1, 3-18:1) [endoplasmic reticulum membrane] SLIME rxn | triglyceride (1-16:1, 2-18:1, 3-18:1) [endoplasmic reticulum membrane] => 0.857395 triglyceride backbone [endoplasmic reticulum membrane] + 0.254413 C16:1 chain [cytoplasm] + 0.564934 C18:1 chain [cytoplasm] | several | - | - | -
triglyceride (1-18:0, 2-16:1, 3-18:1) [endoplasmic reticulum membrane] SLIME rxn | triglyceride (1-18:0, 2-16:1, 3-18:1) [endoplasmic reticulum membrane] => 0.859411 triglyceride backbone [endoplasmic reticulum membrane] + 0.254413 C16:1 chain [cytoplasm] + 0.284483 C18:0 chain [cytoplasm] + 0.282467 C18:1 chain [cytoplasm] | several | - | - | -
triglyceride (1-18:0, 2-18:1, 3-18:1) [endoplasmic reticulum membrane] SLIME rxn | triglyceride (1-18:0, 2-18:1, 3-18:1) [endoplasmic reticulum membrane] => 0.887465 triglyceride backbone [endoplasmic reticulum membrane] + 0.284483 C18:0 chain [cytoplasm] + 0.564934 C18:1 chain [cytoplasm] | several | - | - | -
triglyceride (1-18:1, 2-16:1, 3-18:1) [endoplasmic reticulum membrane] SLIME rxn | triglyceride (1-18:1, 2-16:1, 3-18:1) [endoplasmic reticulum membrane] => 0.857395 triglyceride backbone [endoplasmic reticulum membrane] + 0.254413 C16:1 chain [cytoplasm] + 0.564934 C18:1 chain [cytoplasm] | several | - | - | -
triglyceride (1-18:1, 2-18:1, 3-18:1) [endoplasmic reticulum membrane] SLIME rxn | triglyceride (1-18:1, 2-18:1, 3-18:1) [endoplasmic reticulum membrane] => 0.885449 triglyceride backbone [endoplasmic reticulum membrane] + 0.8474 C18:1 chain [cytoplasm] | several | - | - | -
(1->3)-beta-D-glucan transport | (1->3)-beta-D-glucan [cell envelope] => (1->3)-beta-D-glucan [cytoplasm] | several | - | - | -
(1->3)-beta-D-glucan transport (reversible) | (1->3)-beta-D-glucan [cytoplasm] => (1->3)-beta-D-glucan [cell envelope] | several | - | - | -
1D-myo-inositol 1-phosphate transport | 1D-myo-inositol 1-phosphate [endoplasmic reticulum] => 1D-myo-inositol 1-phosphate [cytoplasm] | several | - | - | -
myo-inositol 1-phosphatase | 1D-myo-inositol 1-phosphate + H2O => myo-inositol + phosphate | cytoplasm | 3.1.3.25 | - | -
1D-myo-inositol 1-phosphate transport (reversible) | 1D-myo-inositol 1-phosphate [cytoplasm] => 1D-myo-inositol 1-phosphate [endoplasmic reticulum] | several | - | - | -
2-dehydro-3-deoxy-D-arabino-heptonate7-phohsphate transport | 7-phospho-2-dehydro-3-deoxy-D-arabino-heptonic acid [cytoplasm] => 7-phospho-2-dehydro-3-deoxy-D-arabino-heptonic acid [mitochondrion] | several | - | - | -
2-dehydro-3-deoxy-D-arabino-heptonate7-phohsphate transport (reversible) | 7-phospho-2-dehydro-3-deoxy-D-arabino-heptonic acid [mitochondrion] => 7-phospho-2-dehydro-3-deoxy-D-arabino-heptonic acid [cytoplasm] | several | - | - | -
2-dehydropantoate transport | 2-dehydropantoate [cytoplasm] => 2-dehydropantoate [mitochondrion] | several | - | - | -
2-dehydropantoate transport (reversible) | 2-dehydropantoate [mitochondrion] => 2-dehydropantoate [cytoplasm] | several | - | - | -
2-isopropylmalate transport | 2-isopropylmalate [cytoplasm] => 2-isopropylmalate [extracellular] | several | - | - | -
2-isopropylmalate transport (reversible) | 2-isopropylmalate [extracellular] => 2-isopropylmalate [cytoplasm] | several | - | - | -
2-isopropylmalate transport | 2-isopropylmalate [cytoplasm] => 2-isopropylmalate [mitochondrion] | several | - | W0T8M5_KLUMD | -
2-isopropylmalate transport (reversible) | 2-isopropylmalate [mitochondrion] => 2-isopropylmalate [cytoplasm] | several | - | W0T8M5_KLUMD | -
2-methyl-1-butanol transport | 2-methylbutanol [cytoplasm] => 2-methylbutanol [extracellular] | several | - | - | -
2-methyl-1-butanol transport (reversible) | 2-methylbutanol [extracellular] => 2-methylbutanol [cytoplasm] | several | - | - | -
2-methyl-1-butanol transport | 2-methylbutanol [cytoplasm] => 2-methylbutanol [mitochondrion] | several | - | - | -
2-methyl-1-butanol transport (reversible) | 2-methylbutanol [mitochondrion] => 2-methylbutanol [cytoplasm] | several | - | - | -
2-methylbutanal transport | 2-methylbutanal [cytoplasm] => 2-methylbutanal [extracellular] | several | - | - | -
2-methylbutanal transport (reversible) | 2-methylbutanal [extracellular] => 2-methylbutanal [cytoplasm] | several | - | - | -
2-methylbutanal transport | 2-methylbutanal [cytoplasm] => 2-methylbutanal [mitochondrion] | several | - | - | -
2-methylbutanal transport (reversible) | 2-methylbutanal [mitochondrion] => 2-methylbutanal [cytoplasm] | several | - | - | -
2-methylpropanal transport | isobutyraldehyde [cytoplasm] => isobutyraldehyde [extracellular] | several | - | - | -
2-methylpropanal transport (reversible) | isobutyraldehyde [extracellular] => isobutyraldehyde [cytoplasm] | several | - | - | -
2-methylpropanal transport | isobutyraldehyde [cytoplasm] => isobutyraldehyde [mitochondrion] | several | - | - | -
2-methylpropanal transport (reversible) | isobutyraldehyde [mitochondrion] => isobutyraldehyde [cytoplasm] | several | - | - | -
2-phenylethanol transport | 2-phenylethanol [extracellular] => 2-phenylethanol [cytoplasm] | several | - | - | -
2-phenylethanol transport (reversible) | 2-phenylethanol [cytoplasm] => 2-phenylethanol [extracellular] | several | - | - | -
2-phenylethanol transport (reversible) | 2-phenylethanol [cytoplasm] => 2-phenylethanol [mitochondrion] | several | - | - | -
2-phenylethanol transport | 2-phenylethanol [mitochondrion] => 2-phenylethanol [cytoplasm] | several | - | - | -
3-carboxy-4-methyl-2-oxopentanoate transport | (2S)-2-isopropyl-3-oxosuccinate [cytoplasm] => (2S)-2-isopropyl-3-oxosuccinate [mitochondrion] | several | - | - | -
3-carboxy-4-methyl-2-oxopentanoate transport (reversible) | (2S)-2-isopropyl-3-oxosuccinate [mitochondrion] => (2S)-2-isopropyl-3-oxosuccinate [cytoplasm] | several | - | - | -
3-methyl-2-oxopentanoate transport | (S)-3-methyl-2-oxopentanoate [cytoplasm] => (S)-3-methyl-2-oxopentanoate [mitochondrion] | several | - | - | -
3-methyl-2-oxopentanoate transport (reversible) | (S)-3-methyl-2-oxopentanoate [mitochondrion] => (S)-3-methyl-2-oxopentanoate [cytoplasm] | several | - | - | -
3-methyl-oxopentanoate trasport (reversible) | (S)-3-methyl-2-oxopentanoate [cytoplasm] => (S)-3-methyl-2-oxopentanoate [extracellular] | several | - | - | -
3-methyl-oxopentanoate trasport | (S)-3-methyl-2-oxopentanoate [extracellular] => (S)-3-methyl-2-oxopentanoate [cytoplasm] | several | - | - | -
3-methylbutanal transport | 3-methylbutanal [cytoplasm] => 3-methylbutanal [extracellular] | several | - | - | -
3-methylbutanal transport (reversible) | 3-methylbutanal [extracellular] => 3-methylbutanal [cytoplasm] | several | - | - | -
3-methylbutanal transport | 3-methylbutanal [cytoplasm] => 3-methylbutanal [mitochondrion] | several | - | - | -
3-methylbutanal transport (reversible) | 3-methylbutanal [mitochondrion] => 3-methylbutanal [cytoplasm] | several | - | - | -
3-octaprenyl-4-hydroxybenzoate transport | 3-hexaprenyl-4-hydroxybenzoic acid [cytoplasm] => 3-hexaprenyl-4-hydroxybenzoic acid [mitochondrion] | several | - | - | -
3-octaprenyl-4-hydroxybenzoate transport (reversible) | 3-hexaprenyl-4-hydroxybenzoic acid [mitochondrion] => 3-hexaprenyl-4-hydroxybenzoic acid [cytoplasm] | several | - | - | -
3-hexaprenyl-4,5-dihydroxybenzoate hydroxylase (arm) | 3-hexaprenyl-4-hydroxybenzoic acid + 0.5 oxygen => pmet_r_0043 | cytoplasm | - | W0T878_KLUMD or W0T8B4_KLUMD | -
4-hydroxy-2-oxoglutarate transport | 4-hydroxy-2-oxoglutarate [cytoplasm] => 4-hydroxy-2-oxoglutarate [mitochondrion] | several | - | - | -
4-hydroxy-2-oxoglutarate transport (reversible) | 4-hydroxy-2-oxoglutarate [mitochondrion] => 4-hydroxy-2-oxoglutarate [cytoplasm] | several | - | - | -
4-hydroxy-2-oxoglutarate transport | 4-hydroxy-2-oxoglutarate [cytoplasm] => 4-hydroxy-2-oxoglutarate [peroxisome] | several | - | - | -
4-hydroxy-2-oxoglutarate transport (reversible) | 4-hydroxy-2-oxoglutarate [peroxisome] => 4-hydroxy-2-oxoglutarate [cytoplasm] | several | - | - | -
7,8-diaminononanoate transport | 7,8-diaminononanoate [extracellular] => 7,8-diaminononanoate [cytoplasm] | several | - | - | -
7,8-diaminononanoate transport (reversible) | 7,8-diaminononanoate [cytoplasm] => 7,8-diaminononanoate [extracellular] | several | - | - | -
ceramide transport | ceramide-1 (C24) [Golgi] => ceramide-1 (C24) [endoplasmic reticulum] | several | - | - | -
ceramide transport (reversible) | ceramide-1 (C24) [endoplasmic reticulum] => ceramide-1 (C24) [Golgi] | several | - | - | -
ceramide-1 (C24) [Golgi] SLIME rxn | ceramide-1 (C24) [Golgi] => 0.652142 ceramide backbone [Golgi] + 0.284483 C18:0 chain [cytoplasm] + 0.368644 C24:0 chain [cytoplasm] | several | - | - | -
ceramide transport | ceramide-2 (C24) [Golgi] => ceramide-2 (C24) [endoplasmic reticulum] | several | - | - | -
ceramide transport (reversible) | ceramide-2 (C24) [endoplasmic reticulum] => ceramide-2 (C24) [Golgi] | several | - | - | -
ceramide-2 (C24) [Golgi] SLIME rxn | ceramide-2 (C24) [Golgi] => 0.668141 ceramide backbone [Golgi] + 0.284483 C18:0 chain [cytoplasm] + 0.368644 C24:0 chain [cytoplasm] | several | - | - | -
ceramide transport | ceramide-1 (C26) [Golgi] => ceramide-1 (C26) [endoplasmic reticulum] | several | - | - | -
ceramide transport (reversible) | ceramide-1 (C26) [endoplasmic reticulum] => ceramide-1 (C26) [Golgi] | several | - | - | -
ceramide-1 (C26) [Golgi] SLIME rxn | ceramide-1 (C26) [Golgi] => 0.680196 ceramide backbone [Golgi] + 0.284483 C18:0 chain [cytoplasm] + 0.396698 C26:0 chain [cytoplasm] | several | - | - | -
ceramide transport | ceramide-2 (C26) [Golgi] => ceramide-2 (C26) [endoplasmic reticulum] | several | - | - | -
ceramide transport (reversible) | ceramide-2 (C26) [endoplasmic reticulum] => ceramide-2 (C26) [Golgi] | several | - | - | -
ceramide-2 (C26) [Golgi] SLIME rxn | ceramide-2 (C26) [Golgi] => 0.696195 ceramide backbone [Golgi] + 0.284483 C18:0 chain [cytoplasm] + 0.396698 C26:0 chain [cytoplasm] | several | - | - | -
cytidylate kinase (dCMP) | ATP + dCMP => ADP + dCDP | cytoplasm | - | - | -
dCDP transport | dCDP [cytoplasm] => dCDP [nucleus] | several | - | - | -
dCDP transport (reversible) | dCDP [nucleus] => dCDP [cytoplasm] | several | - | - | -
cytidylate kinase (dCMP) (reversible) | ADP + dCDP => ATP + dCMP | cytoplasm | - | - | -
D-arabinose transport | D-arabinose [extracellular] => D-arabinose [cytoplasm] | several | - | W0TFY3_KLUMD or W0TFY3_KLUMD or W0TFY3_KLUMD | -
arabinose reductase (D-arabinose) | D-arabinose + H+ + NADPH => NADP(+) + D-arabinitol | cytoplasm | - | W0TAW6_KLUMD or W0T4K1_KLUMD | -
D-arabinose transport (reversible) | D-arabinose [cytoplasm] => D-arabinose [extracellular] | several | - | W0TFY3_KLUMD or W0TFY3_KLUMD or W0TFY3_KLUMD | -
D-erythrose 4-phosphate transport | D-erythrose 4-phosphate [cytoplasm] => D-erythrose 4-phosphate [mitochondrion] | several | - | - | -
D-erythrose 4-phosphate transport (reversible) | D-erythrose 4-phosphate [mitochondrion] => D-erythrose 4-phosphate [cytoplasm] | several | - | - | -
D-glucosamine 6-phosphate uniport | alpha-D-glucosamine 6-phosphate [extracellular] => alpha-D-glucosamine 6-phosphate [cytoplasm] | several | - | - | -
D-glucosamine 6-phosphate uniport (reversible) | alpha-D-glucosamine 6-phosphate [cytoplasm] => alpha-D-glucosamine 6-phosphate [extracellular] | several | - | - | -
D-xylose transport | D-xylose [extracellular] => D-xylose [cytoplasm] | several | - | W0TFY3_KLUMD or W0TFY3_KLUMD or W0TFY3_KLUMD | -
D-xylose transport (reversible) | D-xylose [cytoplasm] => D-xylose [extracellular] | several | - | W0TFY3_KLUMD or W0TFY3_KLUMD or W0TFY3_KLUMD | -
deamino-NAD+ diffusion | deamido-NAD(+) [cytoplasm] => deamido-NAD(+) [nucleus] | several | - | - | -
deamino-NAD+ diffusion (reversible) | deamido-NAD(+) [nucleus] => deamido-NAD(+) [cytoplasm] | several | - | - | -
dihydrofolate transport | dihydrofolic acid [cytoplasm] => dihydrofolic acid [mitochondrion] | several | - | - | -
dihydrofolate transport (reversible) | dihydrofolic acid [mitochondrion] => dihydrofolic acid [cytoplasm] | several | - | - | -
dihydropteroate transport | 7,8-dihydropteroate [cytoplasm] => 7,8-dihydropteroate [mitochondrion] | several | - | - | -
dihydropteroate transport (reversible) | 7,8-dihydropteroate [mitochondrion] => 7,8-dihydropteroate [cytoplasm] | several | - | - | -
dihydroxyacetone phosphate transport | dihydroxyacetone phosphate [mitochondrion] => dihydroxyacetone phosphate [cytoplasm] | several | - | - | -
methylglyoxal synthase | dihydroxyacetone phosphate => methylglyoxal + phosphate | cytoplasm | - | - | -
dihydroxyacetone phosphate transport, cytoplasm-ER membrane | dihydroxyacetone phosphate [cytoplasm] => dihydroxyacetone phosphate [endoplasmic reticulum membrane] | several | - | - | -
dihydroxyacetone phosphate transport, cytoplasm-ER membrane (reversible) | dihydroxyacetone phosphate [endoplasmic reticulum membrane] => dihydroxyacetone phosphate [cytoplasm] | several | - | - | -
dihydroxyacetone phosphate transport, cytoplasm-lipid particle | dihydroxyacetone phosphate [cytoplasm] => dihydroxyacetone phosphate [lipid particle] | several | - | - | -
dihydroxyacetone phosphate transport, cytoplasm-lipid particle (reversible) | dihydroxyacetone phosphate [lipid particle] => dihydroxyacetone phosphate [cytoplasm] | several | - | - | -
dihydroxyacetone phosphate transport (reversible) | dihydroxyacetone phosphate [cytoplasm] => dihydroxyacetone phosphate [mitochondrion] | several | - | - | -
dTTP uniport | dTTP [extracellular] => dTTP [cytoplasm] | several | - | - | -
dTTP uniport (reversible) | dTTP [cytoplasm] => dTTP [extracellular] | several | - | - | -
dUDP diffusion | dUDP [cytoplasm] => dUDP [nucleus] | several | - | - | -
dUDP diffusion (reversible) | dUDP [nucleus] => dUDP [cytoplasm] | several | - | - | -
farnesyl diphosphate transport | farnesyl diphosphate [cytoplasm] => farnesyl diphosphate [mitochondrion] | several | - | - | -
farnesyl diphosphate transport (reversible) | farnesyl diphosphate [mitochondrion] => farnesyl diphosphate [cytoplasm] | several | - | - | -
farnesyl diphosphate transport | farnesyl diphosphate [cytoplasm] => farnesyl diphosphate [lipid particle] | several | - | - | -
farnesyl diphosphate transport (reversible) | farnesyl diphosphate [lipid particle] => farnesyl diphosphate [cytoplasm] | several | - | - | -
fatty acid transport | decanoate [cytoplasm] => decanoate [peroxisome] | several | - | - | -
fatty acid transport (reversible) | decanoate [peroxisome] => decanoate [cytoplasm] | several | - | - | -
decanoate (n-C10:0) transport (reversible) | decanoate [cytoplasm] => decanoate [extracellular] | several | - | - | -